Clusters of the STRING functional association network
Organism: Nesiotobacter exalbescens
Each line gives the genes, then the name.

OKL43085.1 (Hypothetical protein); OKL43086.1 (Flagellar hook-associated protein FlgK); OKL43089.1 (Hypothetical protein); OKL43091.1 (Hypothetical protein); OKL43260.1 (Flagellar motor stator protein MotA); OKL43104.1 (Flagellar biosynthesis protein FlgF) -> Mixed, incl. Motility protein A-like, and FliK-like, C-terminal domain superfamily
OKL45307.1 (Hypothetical protein); flbT (Post-transcriptional repressor of flagellum biosynthesis); OKL45601.1 (Flagellar protein FlaF); OKL45551.1 (Hypothetical protein); OKL43877.1 (Flagellin) -> Flagellin, and Flagellar FlaF
OKL45235.1 (Hypothetical protein); OKL44929.1 (Hypothetical protein); OKL44549.1 (AAA family ATPase); OKL43530.1 (Hypothetical protein); OKL42844.1 (DNA processing protein DprA); OKL42606.1 (Hypothetical protein) -> Mixed, incl. Horizontal gene transfer, and Subunit ChlI of Mg-chelatase
OKL45130.1 (Hypothetical protein); OKL45131.1 (Hypothetical protein); OKL45132.1 (Hypothetical protein); OKL45164.1 (Two-component response regulator); OKL45134.1 (RNA polymerase subunit sigma) -> RNA polymerase sigma factor, region 3/4-like, and PRC-barrel domain
OKL45029.1 (Hypothetical protein); OKL45030.1 (Hypothetical protein); OKL45031.1 (Hypothetical protein); OKL45032.1 (Hypothetical protein); OKL45033.1 (Hypothetical protein); OKL43946.1 (LuxR family transcriptional regulator) -> Mixed, incl. Autoinducer binding domain, and The ASCH domain adopts a beta-barrel fold similar to that of the PUA domain. It is thought to function as an RNA-binding domain during coactivation, RNA-processing and possibly during prokaryotic translation regulation PUBMED:16322048.
A3843_00610 (PAS domain-containing sensor histidine kinase); OKL42354.1 (Phasin family protein); OKL45206.1 (Hypothetical protein); OKL45293.1 (Hypothetical protein); OKL45379.1 (Hypothetical protein); OKL45472.1 (Hypothetical protein); OKL45630.1 (Hypothetical protein); OKL45487.1 (Hypothetical protein); OKL45511.1 (Hypothetical protein); OKL44936.1 (Hypothetical protein); OKL44866.1 (Hypothetical protein); OKL44910.1 (Hypothetical protein); OKL44355.1 (NADH oxidase); OKL44699.1 (Hypothetical protein); OKL44414.1 (Hypothetical protein); OKL44553.1 (Hypothetical protein); OKL44605.1 (Hypothetical protein); OKL44641.1 (Hypothetical protein); OKL44651.1 (Hypothetical protein); OKL44654.1 (Heparinase); OKL44131.1 (Hypothetical protein); OKL44138.1 (Hypothetical protein); OKL44062.1 (Hypothetical protein); OKL44079.1 (Agglutinin); OKL44084.1 (Hypothetical protein); OKL44090.1 (Hypothetical protein); OKL44091.1 (Hypothetical protein); OKL44099.1 (Flagellar export protein FliJ); OKL43430.1 (Malonate transporter); OKL43432.1 (Invasion associated locus B); OKL43521.1 (Hypothetical protein); OKL43660.1 (Hypothetical protein); OKL43665.1 (Hypothetical protein); OKL43685.1 (Hypothetical protein); OKL43686.1 (Hypothetical protein); OKL43687.1 (Hypothetical protein); OKL43277.1 (Hypothetical protein); OKL43278.1 (Hypothetical protein); OKL43279.1 (Hypothetical protein); OKL43233.1 (Exopolysaccharide biosynthesis protein); OKL43059.1 (Hypothetical protein); OKL43065.1 (Hypothetical protein); OKL43217.1 (Hypothetical protein); OKL43218.1 (Hypothetical protein); OKL42823.1 (Phasin); OKL42826.1 (AzlC family protein); OKL42827.1 (Branched-chain amino acid transport); OKL42468.1 (Hypothetical protein); OKL42469.1 (Hypothetical protein); OKL42709.1 (Hypothetical protein); OKL42489.1 (Invasion associated locus B); OKL42505.1 (Hypothetical protein); OKL42625.1 (Integrase); OKL42653.1 (Hypothetical protein) -> Mixed, incl. Porin activity, and Phasin
A3843_00610 (PAS domain-containing sensor histidine kinase); OKL42354.1 (Phasin family protein); OKL45206.1 (Hypothetical protein); OKL45293.1 (Hypothetical protein); OKL45379.1 (Hypothetical protein); OKL45472.1 (Hypothetical protein); OKL45630.1 (Hypothetical protein); OKL45487.1 (Hypothetical protein); OKL45511.1 (Hypothetical protein); OKL44936.1 (Hypothetical protein); OKL44866.1 (Hypothetical protein); OKL44355.1 (NADH oxidase); OKL44699.1 (Hypothetical protein); OKL44414.1 (Hypothetical protein); OKL44553.1 (Hypothetical protein); OKL44605.1 (Hypothetical protein); OKL44641.1 (Hypothetical protein); OKL44651.1 (Hypothetical protein); OKL44654.1 (Heparinase); OKL44131.1 (Hypothetical protein); OKL44138.1 (Hypothetical protein); OKL44062.1 (Hypothetical protein); OKL44079.1 (Agglutinin); OKL44084.1 (Hypothetical protein); OKL44090.1 (Hypothetical protein); OKL44091.1 (Hypothetical protein); OKL44099.1 (Flagellar export protein FliJ); OKL43432.1 (Invasion associated locus B); OKL43660.1 (Hypothetical protein); OKL43665.1 (Hypothetical protein); OKL43685.1 (Hypothetical protein); OKL43686.1 (Hypothetical protein); OKL43687.1 (Hypothetical protein); OKL43277.1 (Hypothetical protein); OKL43278.1 (Hypothetical protein); OKL43279.1 (Hypothetical protein); OKL43233.1 (Exopolysaccharide biosynthesis protein); OKL43059.1 (Hypothetical protein); OKL43065.1 (Hypothetical protein); OKL43217.1 (Hypothetical protein); OKL43218.1 (Hypothetical protein); OKL42823.1 (Phasin); OKL42468.1 (Hypothetical protein); OKL42469.1 (Hypothetical protein); OKL42709.1 (Hypothetical protein); OKL42489.1 (Invasion associated locus B); OKL42505.1 (Hypothetical protein); OKL42625.1 (Integrase) -> Mixed, incl. Porin activity, and Phasin
A3843_00610 (PAS domain-containing sensor histidine kinase); OKL42354.1 (Phasin family protein); OKL45206.1 (Hypothetical protein); OKL45379.1 (Hypothetical protein); OKL45472.1 (Hypothetical protein); OKL45630.1 (Hypothetical protein); OKL45487.1 (Hypothetical protein); OKL45511.1 (Hypothetical protein); OKL44936.1 (Hypothetical protein); OKL44866.1 (Hypothetical protein); OKL44355.1 (NADH oxidase); OKL44699.1 (Hypothetical protein); OKL44414.1 (Hypothetical protein); OKL44605.1 (Hypothetical protein); OKL44641.1 (Hypothetical protein); OKL44138.1 (Hypothetical protein); OKL44062.1 (Hypothetical protein); OKL44079.1 (Agglutinin); OKL44084.1 (Hypothetical protein); OKL44090.1 (Hypothetical protein); OKL44091.1 (Hypothetical protein); OKL44099.1 (Flagellar export protein FliJ); OKL43432.1 (Invasion associated locus B); OKL43660.1 (Hypothetical protein); OKL43685.1 (Hypothetical protein); OKL43686.1 (Hypothetical protein); OKL43687.1 (Hypothetical protein); OKL43277.1 (Hypothetical protein); OKL43278.1 (Hypothetical protein); OKL43279.1 (Hypothetical protein); OKL43233.1 (Exopolysaccharide biosynthesis protein); OKL43059.1 (Hypothetical protein); OKL43065.1 (Hypothetical protein); OKL43217.1 (Hypothetical protein); OKL43218.1 (Hypothetical protein); OKL42823.1 (Phasin); OKL42468.1 (Hypothetical protein); OKL42469.1 (Hypothetical protein); OKL42709.1 (Hypothetical protein); OKL42489.1 (Invasion associated locus B); OKL42505.1 (Hypothetical protein); OKL42625.1 (Integrase) -> Mixed, incl. Porin activity, and Phasin
A3843_00610 (PAS domain-containing sensor histidine kinase); OKL42354.1 (Phasin family protein); OKL45206.1 (Hypothetical protein); OKL45379.1 (Hypothetical protein); OKL45630.1 (Hypothetical protein); OKL45487.1 (Hypothetical protein); OKL45511.1 (Hypothetical protein); OKL44936.1 (Hypothetical protein); OKL44355.1 (NADH oxidase); OKL44699.1 (Hypothetical protein); OKL44414.1 (Hypothetical protein); OKL44605.1 (Hypothetical protein); OKL44641.1 (Hypothetical protein); OKL44138.1 (Hypothetical protein); OKL44062.1 (Hypothetical protein); OKL44079.1 (Agglutinin); OKL44084.1 (Hypothetical protein); OKL44090.1 (Hypothetical protein); OKL44091.1 (Hypothetical protein); OKL44099.1 (Flagellar export protein FliJ); OKL43432.1 (Invasion associated locus B); OKL43660.1 (Hypothetical protein); OKL43685.1 (Hypothetical protein); OKL43686.1 (Hypothetical protein); OKL43687.1 (Hypothetical protein); OKL43277.1 (Hypothetical protein); OKL43278.1 (Hypothetical protein); OKL43279.1 (Hypothetical protein); OKL43233.1 (Exopolysaccharide biosynthesis protein); OKL43065.1 (Hypothetical protein); OKL42823.1 (Phasin); OKL42468.1 (Hypothetical protein); OKL42469.1 (Hypothetical protein); OKL42709.1 (Hypothetical protein); OKL42489.1 (Invasion associated locus B); OKL42505.1 (Hypothetical protein); OKL42625.1 (Integrase) -> Mixed, incl. Porin activity, and Phasin
A3843_00610 (PAS domain-containing sensor histidine kinase); OKL42354.1 (Phasin family protein); OKL45206.1 (Hypothetical protein); OKL45379.1 (Hypothetical protein); OKL45630.1 (Hypothetical protein); OKL45487.1 (Hypothetical protein); OKL45511.1 (Hypothetical protein); OKL44936.1 (Hypothetical protein); OKL44414.1 (Hypothetical protein); OKL44605.1 (Hypothetical protein); OKL44641.1 (Hypothetical protein); OKL44062.1 (Hypothetical protein); OKL44079.1 (Agglutinin); OKL44084.1 (Hypothetical protein); OKL43432.1 (Invasion associated locus B); OKL43660.1 (Hypothetical protein); OKL43685.1 (Hypothetical protein); OKL43686.1 (Hypothetical protein); OKL43687.1 (Hypothetical protein); OKL43277.1 (Hypothetical protein); OKL43278.1 (Hypothetical protein); OKL43279.1 (Hypothetical protein); OKL43065.1 (Hypothetical protein); OKL42823.1 (Phasin); OKL42468.1 (Hypothetical protein); OKL42469.1 (Hypothetical protein); OKL42505.1 (Hypothetical protein) -> Mixed, incl. Porin activity, and Phasin
A3843_00610 (PAS domain-containing sensor histidine kinase); OKL45206.1 (Hypothetical protein); OKL45379.1 (Hypothetical protein); OKL45630.1 (Hypothetical protein); OKL45511.1 (Hypothetical protein); OKL44936.1 (Hypothetical protein); OKL44414.1 (Hypothetical protein); OKL44641.1 (Hypothetical protein); OKL44062.1 (Hypothetical protein); OKL44079.1 (Agglutinin); OKL44084.1 (Hypothetical protein); OKL43432.1 (Invasion associated locus B); OKL43660.1 (Hypothetical protein); OKL43685.1 (Hypothetical protein); OKL43687.1 (Hypothetical protein); OKL43277.1 (Hypothetical protein); OKL43279.1 (Hypothetical protein); OKL43065.1 (Hypothetical protein); OKL42468.1 (Hypothetical protein); OKL42469.1 (Hypothetical protein); OKL42505.1 (Hypothetical protein) -> Mixed, incl. Porin activity, and AsmA
A3843_00610 (PAS domain-containing sensor histidine kinase); OKL45630.1 (Hypothetical protein); OKL44936.1 (Hypothetical protein); OKL44062.1 (Hypothetical protein); OKL44084.1 (Hypothetical protein); OKL43660.1 (Hypothetical protein); OKL43685.1 (Hypothetical protein); OKL43277.1 (Hypothetical protein); OKL43279.1 (Hypothetical protein); OKL43065.1 (Hypothetical protein); OKL42469.1 (Hypothetical protein) -> Mixed, incl. Porin, and Phasin
A3843_00610 (PAS domain-containing sensor histidine kinase); OKL45630.1 (Hypothetical protein); OKL44936.1 (Hypothetical protein); OKL44084.1 (Hypothetical protein); OKL43277.1 (Hypothetical protein); OKL42469.1 (Hypothetical protein) -> Mixed, incl. Porin, and Phasin
OKL44062.1 (Hypothetical protein); OKL43660.1 (Hypothetical protein); OKL43685.1 (Hypothetical protein); OKL43279.1 (Hypothetical protein); OKL43065.1 (Hypothetical protein) -> Porin, and Signal
OKL45206.1 (Hypothetical protein); OKL45379.1 (Hypothetical protein); OKL45511.1 (Hypothetical protein); OKL43432.1 (Invasion associated locus B); OKL42505.1 (Hypothetical protein) -> Mixed, incl. AsmA, and Invasion associated locus B (IalB) protein
OKL44355.1 (NADH oxidase); OKL44138.1 (Hypothetical protein); OKL44099.1 (Flagellar export protein FliJ); OKL43233.1 (Exopolysaccharide biosynthesis protein); OKL42489.1 (Invasion associated locus B); OKL42625.1 (Integrase) -> Mixed, incl. Invasion associated locus B (IalB) protein, and Sel1-like repeat
OKL45829.1 (glutamyl-tRNA amidotransferase); aspS (aspartate--tRNA ligase); gatC (asparaginyl/glutamyl-tRNA amidotransferase subunit C); gatA (aspartyl/glutamyl-tRNA amidotransferase subunit A); gatB (aspartyl/glutamyl-tRNA amidotransferase subunit B) -> glutaminyl-tRNA synthase (glutamine-hydrolyzing) activity, and Amidase
OKL44910.1 (Hypothetical protein); OKL43430.1 (Malonate transporter); OKL43521.1 (Hypothetical protein); OKL42826.1 (AzlC family protein); OKL42827.1 (Branched-chain amino acid transport) -> Mixed, incl. Glyoxalase-like domain, and AzlC protein
OKL45766.1 (Haloacid dehalogenase); OKL45225.1 (Peroxidase); OKL45226.1 (Alpha/beta hydrolase); OKL45227.1 (Hypothetical protein); OKL45228.1 (Hypothetical protein) -> Chloroalkane and chloroalkene degradation, and FAD-binding domain
OKL45602.1 (Phosphohistidine phosphatase); OKL45316.1 (Amino acid regulated cytosolic protein); OKL45317.1 (Hypothetical protein); OKL44937.1 (Transcriptional regulator); OKL44235.1 (Penicillin-insensitive murein endopeptidase); OKL44025.1 (Hypothetical protein); OKL44026.1 (Peptidoglycan-binding protein); OKL43246.1 (Hypothetical protein); OKL43057.1 (Hypothetical protein); OKL43058.1 (Hypothetical protein); OKL43122.1 (Hypothetical protein) -> Peptidoglycan L,D-transpeptidase activity, and Hedgehog signalling/DD-peptidase zinc-binding domain superfamily
OKL45602.1 (Phosphohistidine phosphatase); OKL45316.1 (Amino acid regulated cytosolic protein); OKL45317.1 (Hypothetical protein); OKL44937.1 (Transcriptional regulator); OKL44235.1 (Penicillin-insensitive murein endopeptidase); OKL43246.1 (Hypothetical protein) -> Mixed, incl. Peptidoglycan L,D-transpeptidase activity, and Regulation of signaling
OKL45735.1 (Tat protein); OKL45200.1 (Hypothetical protein); OKL45201.1 (Hypothetical protein); OKL45218.1 (PAS domain-containing protein); OKL45219.1 (Pilus assembly protein PilZ); OKL45220.1 (Transglutaminase); OKL45294.1 (Hypothetical protein); OKL45296.1 (Hypothetical protein); OKL45304.1 (Flagellar assembly regulator FliX); OKL45322.1 (Hypothetical protein); OKL45422.1 (Hypothetical protein); OKL44864.1 (Polysaccharide biosynthesis protein); OKL44865.1 (Hypothetical protein); OKL44174.1 (Hypothetical protein); OKL44175.1 (Hypothetical protein); OKL44176.1 (Hypothetical protein); OKL44180.1 (Pilus assembly protein TadD); OKL44181.1 (Type II secretion system protein); OKL44182.1 (Hypothetical protein); OKL44183.1 (Protein kinase); OKL44665.1 (CtpF protein); OKL44666.1 (Pilus assembly protein); OKL44667.1 (Pilus assembly protein); OKL44184.1 (Flp pilus assembly protein CpaB); OKL44185.1 (Peptidase); OKL44346.1 (Hypothetical protein); OKL44572.1 (Acyltransferase); OKL44618.1 (Hypothetical protein); OKL44634.1 (MFS transporter); OKL44636.1 (Hypothetical protein); OKL44007.1 (Hypothetical protein); OKL44009.1 (Hypothetical protein); OKL44049.1 (Regulator of CtrA degradation); OKL43592.1 (Hypothetical protein); OKL43719.1 (Hypothetical protein); OKL43637.1 (Hypothetical protein); OKL43638.1 (Hypothetical protein); OKL43639.1 (Sugar transporter); OKL43640.1 (Sugar transporter); OKL43641.1 (Hypothetical protein); OKL43643.1 (Hypothetical protein); OKL43125.1 (Pilus assembly protein); A3843_16025 (Penicillin-binding protein); OKL43213.1 (Hypothetical protein); OKL42878.1 (Hypothetical protein); OKL42560.1 (Hypothetical protein); OKL42590.1 (Hypothetical protein) -> Mostly uncharacterized, incl. Polysaccharide biosynthetic process, and Negative regulation by symbiont of host apoptotic process
OKL45735.1 (Tat protein); OKL45200.1 (Hypothetical protein); OKL45201.1 (Hypothetical protein); OKL45218.1 (PAS domain-containing protein); OKL45219.1 (Pilus assembly protein PilZ); OKL45220.1 (Transglutaminase); OKL45294.1 (Hypothetical protein); OKL45296.1 (Hypothetical protein); OKL45304.1 (Flagellar assembly regulator FliX); OKL45322.1 (Hypothetical protein); OKL45422.1 (Hypothetical protein); OKL44864.1 (Polysaccharide biosynthesis protein); OKL44865.1 (Hypothetical protein); OKL44346.1 (Hypothetical protein); OKL44572.1 (Acyltransferase); OKL44634.1 (MFS transporter); OKL44636.1 (Hypothetical protein); OKL44007.1 (Hypothetical protein); OKL44009.1 (Hypothetical protein); OKL44049.1 (Regulator of CtrA degradation); OKL43592.1 (Hypothetical protein); OKL43719.1 (Hypothetical protein); OKL43637.1 (Hypothetical protein); OKL43638.1 (Hypothetical protein); OKL43639.1 (Sugar transporter); OKL43640.1 (Sugar transporter); OKL43641.1 (Hypothetical protein); OKL43643.1 (Hypothetical protein); A3843_16025 (Penicillin-binding protein); OKL43213.1 (Hypothetical protein); OKL42560.1 (Hypothetical protein); OKL42590.1 (Hypothetical protein) -> Mixed, incl. Cellular polysaccharide biosynthetic process, and Protein of unknown function DUF2336
OKL45735.1 (Tat protein); OKL45218.1 (PAS domain-containing protein); OKL45219.1 (Pilus assembly protein PilZ); OKL45220.1 (Transglutaminase); OKL44864.1 (Polysaccharide biosynthesis protein); OKL44865.1 (Hypothetical protein); OKL44572.1 (Acyltransferase); OKL44007.1 (Hypothetical protein); OKL44009.1 (Hypothetical protein); OKL43719.1 (Hypothetical protein); OKL43637.1 (Hypothetical protein); OKL43638.1 (Hypothetical protein); OKL43639.1 (Sugar transporter); OKL43640.1 (Sugar transporter); OKL43641.1 (Hypothetical protein); OKL43643.1 (Hypothetical protein); A3843_16025 (Penicillin-binding protein); OKL43213.1 (Hypothetical protein); OKL42560.1 (Hypothetical protein); OKL42590.1 (Hypothetical protein) -> Mixed, incl. Cellular polysaccharide biosynthetic process, and NodB homology domain
OKL45735.1 (Tat protein); OKL45218.1 (PAS domain-containing protein); OKL45219.1 (Pilus assembly protein PilZ); OKL45220.1 (Transglutaminase); OKL44572.1 (Acyltransferase); OKL44009.1 (Hypothetical protein); OKL43719.1 (Hypothetical protein); A3843_16025 (Penicillin-binding protein); OKL43213.1 (Hypothetical protein); OKL42560.1 (Hypothetical protein); OKL42590.1 (Hypothetical protein) -> Mostly uncharacterized, incl. SGNH hydrolase superfamily, and Transglutaminase-like cysteine peptidase, predicted
OKL45735.1 (Tat protein); OKL45218.1 (PAS domain-containing protein); OKL45219.1 (Pilus assembly protein PilZ); OKL45220.1 (Transglutaminase); OKL44572.1 (Acyltransferase); OKL42560.1 (Hypothetical protein) -> Mixed, incl. Transglutaminase-like cysteine peptidase, predicted, and Periplasmic copper-binding protein NosD, beta helix domain
OKL44009.1 (Hypothetical protein); OKL43719.1 (Hypothetical protein); A3843_16025 (Penicillin-binding protein); OKL43213.1 (Hypothetical protein); OKL42590.1 (Hypothetical protein) -> SGNH hydrolase superfamily, and Transmembrane helix
OKL44007.1 (Hypothetical protein); OKL43639.1 (Sugar transporter); OKL43640.1 (Sugar transporter); OKL43641.1 (Hypothetical protein); OKL43643.1 (Hypothetical protein) -> Mixed, incl. Protein tyrosine kinase activity, and SLBB domain
OKL45752.1 (Superoxide dismutase); OKL45336.1 (dicarboxylate--CoA ligase PimA); OKL45449.1 (RNA helicase); OKL45471.1 (Elongation factor G); OKL45083.1 (Hypothetical protein); OKL45084.1 (Hypothetical protein); A3843_05185 (Hypothetical protein); OKL45147.1 (Hypothetical protein); ectC (L-ectoine synthase); OKL44835.1 (Molecular chaperone DnaJ); OKL43446.1 (Peptidylprolyl isomerase); OKL43447.1 (Peptidylprolyl isomerase); OKL42589.1 (Long-chain fatty acid--CoA ligase) -> Mixed, incl. AMP-binding enzyme C-terminal domain, and Peptidyl-proline modification
OKL45200.1 (Hypothetical protein); OKL45201.1 (Hypothetical protein); OKL45294.1 (Hypothetical protein); OKL45296.1 (Hypothetical protein); OKL45304.1 (Flagellar assembly regulator FliX); OKL45322.1 (Hypothetical protein); OKL45422.1 (Hypothetical protein); OKL44346.1 (Hypothetical protein); OKL44049.1 (Regulator of CtrA degradation); OKL43592.1 (Hypothetical protein) -> Mixed, incl. Protein of unknown function DUF2336, and Glycoside hydrolase/deacetylase, beta/alpha-barrel
OKL45200.1 (Hypothetical protein); OKL45201.1 (Hypothetical protein); OKL45304.1 (Flagellar assembly regulator FliX); OKL45422.1 (Hypothetical protein); OKL43592.1 (Hypothetical protein) -> Protein of unknown function DUF2336, and Lysozyme-like domain superfamily
OKL45752.1 (Superoxide dismutase); OKL45336.1 (dicarboxylate--CoA ligase PimA); OKL45083.1 (Hypothetical protein); OKL45084.1 (Hypothetical protein); OKL44835.1 (Molecular chaperone DnaJ); OKL43446.1 (Peptidylprolyl isomerase); OKL42589.1 (Long-chain fatty acid--CoA ligase) -> Mixed, incl. AMP-binding enzyme C-terminal domain, and Response to superoxide
OKL44174.1 (Hypothetical protein); OKL44175.1 (Hypothetical protein); OKL44176.1 (Hypothetical protein); OKL44181.1 (Type II secretion system protein); OKL44182.1 (Hypothetical protein); OKL44183.1 (Protein kinase); OKL44665.1 (CtpF protein); OKL44667.1 (Pilus assembly protein); OKL44184.1 (Flp pilus assembly protein CpaB); OKL44185.1 (Peptidase); OKL44618.1 (Hypothetical protein); OKL43125.1 (Pilus assembly protein) -> Mixed, incl. Negative regulation by symbiont of host apoptotic process, and Pilus formation protein, N-terminal
OKL44181.1 (Type II secretion system protein); OKL44182.1 (Hypothetical protein); OKL44183.1 (Protein kinase); OKL44665.1 (CtpF protein); OKL44667.1 (Pilus assembly protein); OKL44184.1 (Flp pilus assembly protein CpaB) -> Mixed, incl. Type II secretion system (T2SS), protein F, and Cellulose biosynthesis protein BcsQ
OKL45745.1 (Helix-turn-helix transcriptional regulator); OKL45517.1 (GNAT family acetyltransferase); OKL44850.1 (Structural protein MipA); OKL44199.1 (Hypothetical protein); OKL44676.1 (Patatin); OKL44410.1 (Hypothetical protein); OKL44540.1 (Phosphoesterase PA-phosphatase); OKL44642.1 (GCN5 family acetyltransferase); OKL43951.1 (Hypothetical protein); OKL44100.1 (Paraquat-inducible protein A); OKL43433.1 (acid--CoA ligase); OKL43577.1 (Hypothetical protein); OKL43063.1 (Hypothetical protein); OKL43127.1 (Hypothetical protein); OKL43174.1 (ArsR family transcriptional regulator); OKL42799.1 (Hypothetical protein); OKL42640.1 (Hypothetical protein) -> Mixed, incl. Patatin-like phospholipase, and Acetyltransferase (GNAT) domain
OKL45517.1 (GNAT family acetyltransferase); OKL44850.1 (Structural protein MipA); OKL44199.1 (Hypothetical protein); OKL44676.1 (Patatin); OKL44540.1 (Phosphoesterase PA-phosphatase); OKL43951.1 (Hypothetical protein); OKL43433.1 (acid--CoA ligase); OKL43577.1 (Hypothetical protein); OKL43174.1 (ArsR family transcriptional regulator); OKL42799.1 (Hypothetical protein); OKL42640.1 (Hypothetical protein) -> Mixed, incl. Patatin-like phospholipase, and AsmA
OKL44850.1 (Structural protein MipA); OKL44199.1 (Hypothetical protein); OKL44676.1 (Patatin); OKL43951.1 (Hypothetical protein); OKL43577.1 (Hypothetical protein); OKL42640.1 (Hypothetical protein) -> Mixed, incl. AsmA, and AsmA-like, C-terminal
OKL45517.1 (GNAT family acetyltransferase); OKL44540.1 (Phosphoesterase PA-phosphatase); OKL43433.1 (acid--CoA ligase); OKL43174.1 (ArsR family transcriptional regulator); OKL42799.1 (Hypothetical protein) -> Mixed, incl. Acid phosphatase homologues, and Lipid degradation
OKL45406.1 (Murein transglycosylase); OKL44816.1 (Hypothetical protein); OKL43137.1 (Hypothetical protein); OKL43138.1 (Hypothetical protein); OKL43139.1 (Hypothetical protein); OKL42553.1 (Hypothetical protein) -> Mixed, incl. Aspartic peptidase, active site, and Transglycosylase SLT domain
OKL44931.1 (Hypothetical protein); OKL44820.1 (Hypothetical protein); A3843_18395 (Hypothetical protein); OKL42619.1 (Hypothetical protein); OKL42620.1 (Hypothetical protein); OKL42621.1 (Dihydroorotate dehydrogenase) -> Mixed, incl. LexA-like, and SNase-like, OB-fold superfamily
